MapMan bin: Vesicle trafficking > endocytic trafficking > endocytic recycling > regulatory protein (EHD)
Species: Malus domestica
Database: MapMan bin assignment (PLAZA 5.0)
Identifier: 22.4.4.1
Parent bin: Vesicle trafficking > endocytic trafficking > endocytic recycling

Genes assigned to this bin (6):
- MD03G1194000
- MD03G1203700
- MD05G1354500
- MD05G1355000
- MD10G1329000
- MD11G1210300
